# Protein biosynthesis > organelle machinery > plastidial ribosome biogenesis > rRNA maturation > 16S-rRNA maturation factor (RBF1)

Organism: Chenopodium quinoa
Source: MapMan bin assignment (MapMan store resource 546)

Genes assigned to this bin (2):
- aur62010365-ra
- aur62016853-ra

Identifier: 17.6.2.1.8
Parent bin: Protein biosynthesis > organelle machinery > plastidial ribosome biogenesis > rRNA maturation
